# External stimuli response > virus > tobamovirus multiplication > replication host factor (TOM2A)

Organism: Brassica oleracea
Source: MapMan bin assignment (PLAZA 5.0)

Genes assigned to this bin (2):
- BolC5t31913H
- BolC5t32596H

Identifier: 26.11.2.2
Parent bin: External stimuli response > virus > tobamovirus multiplication
